Citric Acid Cycle in Rhizobium arenae MIM27
Subsystem of EMBL GEMs Rhizobium arenae MIM27, a genome-scale metabolic model of Rhizobium arenae MIM27. It holds 10 reactions and 9 genes.
The model file names no subsystems; reactions are grouped by the subsystem or pathway that their identifiers have in BiGG, VMH, KEGG or MetaCyc, so a group may be only a fragment of its pathway.

reaction | equation | compartment | EC | gene rule | PMID
AKGDb: Oxoglutarate dehydrogenase (dihydrolipoamide S-succinyltransferase) | CoA + S Succinyldihydrolipoamide → Succinyl-CoA + Dihydrolipoamide | cytosol | 2.3.1.61 | WP_075291637.1 | -
SUCOAS: Succinyl-CoA synthetase (ADP-forming) | ATP + CoA + Succinate ⇌ ADP + Phosphate + Succinyl-CoA | cytosol | 6.2.1.5 | WP_075291639.1 and WP_075291950.1 | -
FUM: Fumarase | Fumarate + H2O ⇌ L-Malate | cytosol | 4.2.1.2 | WP_075289002.1 | -
MDH: Malate dehydrogenase | L-Malate + NAD+ ⇌ H+ + NADH + Oxaloacetate | cytosol | 1.1.1.37 | WP_075291640.1 | -
CS: Citrate synthase | Acetyl-CoA + H2O + Oxaloacetate → Citrate + CoA + H+ | cytosol | 2.3.3.3 | WP_075288872.1 | -
ACONT: Aconitase | Citrate ⇌ Isocitrate | cytosol | 4.2.1.3 | WP_075291778.1 | -
ACONTb: Aconitase (half-reaction B, Isocitrate hydro-lyase) | Cis-Aconitate + H2O ⇌ Isocitrate | cytosol | 4.2.1.3 | WP_075291778.1 | -
ICDHyr: Isocitrate dehydrogenase (NADP) | Isocitrate + NADP+ ⇌ 2-Oxoglutarate + CO2 + NADPH | cytosol | 1.1.1.42 | WP_075288966.1 | -
ACONTa: Aconitase (half-reaction A, Citrate hydro-lyase) | Citrate ⇌ Cis-Aconitate + H2O | cytosol | 4.2.1.3 | WP_075291778.1 | -
CITL: Citrate lyase | Citrate → Acetate + Oxaloacetate | cytosol | 4.1.3.6 | WP_075292758.1 | -

Genes: WP_075291778.1, WP_075291637.1, WP_075292758.1, WP_075288872.1, WP_075289002.1, WP_075288966.1, WP_075291640.1, WP_075291639.1, WP_075291950.1